MapMan bin: Amino acid metabolism > biosynthesis > shikimate family > tryptophan > anthranilate synthase heterodimer > subunit beta
Species: Lonicera japonica
Database: MapMan bin assignment (PLAZA 5.0)
Identifier: 4.1.5.3.1.2
Parent bin: Amino acid metabolism > biosynthesis > shikimate family > tryptophan > anthranilate synthase heterodimer

Genes assigned to this bin (2):
- Lj3C860T0
- Lj6A732T67
